Nitrogen metabolism - Agromyces soli
KEGG pathway asoi00910
Organism: Agromyces soli (Prokaryotes > Bacteria > Actinomycetota > Agromyces)
Derived from the reference map by orthology, which does not show that the pathway is active here.
Class: Metabolism > Energy metabolism

[Reactions]
* Ammonia => L-Glutamine. ATP + L-Glutamate + Ammonia <=> ADP + Orthophosphate + L-Glutamine (R00253, EC 6.3.1.2). Catalysed by glutamine synthetase: glnA (MTP13_14550), MTP13_14570, MTP13_16220.
* L-Glutamate <=> Ammonia. L-Glutamate + NAD+ + H2O <=> 2-Oxoglutarate + Ammonia + NADH + H+ (R00243, EC 1.4.1.3). Catalysed by glutamate dehydrogenase (NAD(P)+): MTP13_01855.
* L-Glutamate <=> Ammonia. L-Glutamate + NADP+ + H2O <=> 2-Oxoglutarate + Ammonia + NADPH + H+ (R00248, EC 1.4.1.13, 1.4.1.3, 1.4.1.4). Catalysed by glutamate dehydrogenase (NAD(P)+): MTP13_01855; glutamate dehydrogenase (NADP+): gdhA (MTP13_03360); glutamate synthase (NADPH) large chain: gltB (MTP13_13660); glutamate synthase (NADPH) small chain: MTP13_13665.
* L-Glutamine => L-Glutamate. 2 L-Glutamate + NADP+ <=> L-Glutamine + 2-Oxoglutarate + NADPH + H+ (R00114, EC 1.4.1.13). Catalysed by glutamate synthase (NADPH) large chain: gltB; glutamate synthase (NADPH) small chain: MTP13_13665.
* CO2 => HCO3-. HCO3- + H+ <=> CO2 + H2O (R10092, EC 4.2.1.1). Catalysed by carbonic anhydrase: MTP13_11120.
* 2-Nitropropane => Nitrite. Ethylnitronate + Oxygen + Reduced FMN <=> Acetaldehyde + Nitrite + FMN + H2O (R00025, EC 1.13.12.16). Catalysed by nitronate monooxygenase: MTP13_04255.
